Gut microbiome atlas model msp_0784: Inositol phosphate metabolism
Organism: unclassified Ruminococcaceae (metagenomic species pangenome msp_0784)
6 reactions.
The model file names no subsystems; reactions are grouped by the subsystem or pathway that their identifiers have in BiGG, VMH, KEGG or MetaCyc, so a group may be only a fragment of its pathway.

1. myo-Inositol 1-phosphate phosphahydrolase, EC 3.1.3.25
   H2O + Inositol 1-phosphate -> Phosphate + H+ + L-Inositol  (cytosol)

2. myo-Inositol 4-phosphate phosphahydrolase, EC 3.1.3.25
   H2O + Inositol 4-phosphate -> Phosphate + H+ + L-Inositol  (cytosol)

3. 2,4,6/3,5-Pentahydroxycyclohexanone hydro-lyase, EC 4.2.1.44
   2-Inosose -> H2O + DKDI  (cytosol)

4. rxn12147, EC 3.7.1.-, 3.7.1.22
   H2O + DKDI -> H+ + 5-Deoxy glucuronic acid  (cytosol)

5. rxn12146, EC 5.3.1.-
   5-Deoxy glucuronic acid <-> DKH  (cytosol)

6. ATP:5-dehydro-2-deoxy-D-gluconate 6-phosphotransferase, EC 2.7.1.92
   ATP + 5-Dehydro-2-deoxy-D-gluconate -> ADP + DKHP  (cytosol)